Target: A6IYL9
Organism: Rattus norvegicus (translated from human by orthology)
Identifier: A6IYL9

Regulation collected from pathway and interaction resources:
1. Signalling regulators without a cited paper, each activates A6IYL9: Tfdp1, Tfdp2 [Wang]
2. A0A0G2JSI8 regulates transcription of A6IYL9 [HTRIdb; PMID 20610535]
3. Cebpb (CCAAT/enhancer-binding protein beta) induces transcription of A6IYL9 [ExTRI, NTNU.Curated; PMID 17433257]
4. Foxp3 regulates transcription of A6IYL9 [HTRIdb; PMID 20554955]